Transport, Outer Membrane Porin in Bacillus boroniphilus JCM 21738
Subsystem of EMBL GEMs Bacillus boroniphilus JCM 21738, a genome-scale metabolic model of Bacillus boroniphilus JCM 21738. It holds 67 reactions and 1 gene.
The model file names no subsystems; reactions are grouped by the subsystem or pathway that their identifiers have in BiGG, VMH, KEGG or MetaCyc, so a group may be only a fragment of its pathway.

1. 4-hydroxy-benzyl alcohol transport via diffusion (extracellular to periplasm) (4HBAtex)
   4-Hydroxy-benzyl alcohol [extracellular space] <=> 4-Hydroxy-benzyl alcohol [periplasm]
   Genes: WP_023625737.1

2. 5-Dehydro-D-gluconate transport via diffusion (extracellular to periplasm) (5DGLCNtex)
   5-Dehydro-D-gluconate [extracellular space] <=> 5-Dehydro-D-gluconate [periplasm]

3. Acetoacetate transport via diffusion (extracellular to periplasm) (ACACtex)
   Acetoacetate [extracellular space] <=> Acetoacetate [periplasm]

4. Acetate transport via diffusion (extracellular to periplasm) (ACtex)
   Acetate [extracellular space] <=> Acetate [periplasm]
   Genes: WP_023625737.1

5. Adenine transport via diffusion (extracellular to periplasm) (ADEtex)
   Adenine [extracellular space] <=> Adenine [periplasm]

6. Agmatine transport via diffusion (extracellular to periplasm) (AGMtex)
   Agmatine [extracellular space] <=> Agmatine [periplasm]

7. GlcNAc-anhMurNAc transport via diffusion (extracellular to periplasm) (ANHGMtex)
   N-Acetyl-D-glucosamine(anhydrous)N-Acetylmuramic acid [extracellular space] <=> N-Acetyl-D-glucosamine(anhydrous)N-Acetylmuramic acid [periplasm]

8. L-arabinose transport via diffusion (extracellular to periplasm) (ARBtex)
   L-Arabinose [extracellular space] <=> L-Arabinose [periplasm]

9. L-aspartate transport via diffusion (extracellular to periplasm) (ASPtex)
   L-Aspartate [extracellular space] <=> L-Aspartate [periplasm]

10. Butyrate transport via diffusion (extracellular to periplasm) (BUTtex)
   Butyrate (n-C4:0) [extracellular space] <=> Butyrate (n-C4:0) [periplasm]
   Genes: WP_023625737.1

11. Calcium (Ca+2) transport via diffusion (extracellular to periplasm) (CA2tex), EC 3.6.3.8
   Calcium [extracellular space] <=> Calcium [periplasm]
   Genes: WP_023625737.1

12. Cadmium (Cd+2) transport via diffusion (extracellular to periplasm) (CD2tex)
   Cadmium [extracellular space] <=> Cadmium [periplasm]
   Genes: WP_023625737.1

13. Chloride (Cl-1) transport via diffusion (extracellular to periplasm) (CLtex)
   Chloride [extracellular space] <=> Chloride [periplasm]
   Genes: WP_023625737.1

14. CO2 transport via diffusion (extracellular to periplasm) (CO2tex)
   CO2 [extracellular space] <=> CO2 [periplasm]
   Genes: WP_023625737.1

15. Cobalt (Co+2) transport via diffusion (extracellular to periplasm) (COBALT2tex)
   Co2+ [extracellular space] <=> Co2+ [periplasm]
   Genes: WP_023625737.1

16. Copper (Cu+2) transport via diffusion (extracellular to periplasm) (CU2tex)
   Cu2+ [extracellular space] <=> Cu2+ [periplasm]
   Genes: WP_023625737.1

17. Copper (Cu+1) transport via diffusion (extracellular to periplasm) (CUtex)
   Cu+ [extracellular space] <=> Cu+ [periplasm]
   Genes: WP_023625737.1

18. L-cysteine transport via diffusion (extracellular to periplasm) (CYStex)
   L-Cysteine [extracellular space] <=> L-Cysteine [periplasm]

19. Decanoate transport via diffusion (extracellular to periplasm) (DCAtex)
   Decanoate (n-C10:0) [extracellular space] <=> Decanoate (n-C10:0) [periplasm]

20. Ethanol transport via diffusion (extracellular to periplasm) (ETOHtex)
   Ethanol [extracellular space] <=> Ethanol [periplasm]
   Genes: WP_023625737.1

21. Iron (II) transport via diffusion (extracellular to periplasm) (FE2tex)
   Fe2+ [extracellular space] <=> Fe2+ [periplasm]
   Genes: WP_023625737.1

22. Iron (III) transport via diffusion (extracellular to periplasm) (FE3tex)
   Fe3+ [extracellular space] <=> Fe3+ [periplasm]
   Genes: WP_023625737.1

23. Formate transport via diffusion (extracellular to periplasm) (FORtex)
   Formate [extracellular space] <=> Formate [periplasm]
   Genes: WP_023625737.1

24. D-fructuronate transport via diffusion (extracellular) (FRUURtex)
   D-Fructuronate [extracellular space] <=> D-Fructuronate [periplasm]

25. Glycero-3-phosphocholine transport via diffusion (extracellular to periplasm) (G3PCtex)
   Sn-Glycero-3-phosphocholine [extracellular space] <=> Sn-Glycero-3-phosphocholine [periplasm]

26. Glycero-3-phosphoethanolamine transport via diffusion (extracellular to periplasm) (G3PEtex)
   Sn-Glycero-3-phosphoethanolamine [extracellular space] <=> Sn-Glycero-3-phosphoethanolamine [periplasm]

27. D-galacturonate transport via diffusion (extracellular to periplasm) (GALURtex)
   D-Galacturonate [extracellular space] <=> D-Galacturonate [periplasm]
   Genes: WP_023625737.1

28. D-gluconate transport via diffusion (extracellular to periplasm) (GLCNtex)
   D-Gluconate [extracellular space] <=> D-Gluconate [periplasm]

29. Glucose transport via diffusion (extracellular to periplasm) (GLCtex)
   D-Glucose [extracellular space] <=> D-Glucose [periplasm]

30. D-glucuronat transport via diffusion (extracellular to periplasm) (GLCURtex)
   D-Glucuronate [extracellular space] <=> D-Glucuronate [periplasm]
   Genes: WP_023625737.1

31. L-glutamate transport via diffusion (extracellular to periplasm) (GLUtex)
   L-Glutamate [extracellular space] <=> L-Glutamate [periplasm]

32. Glycerol-3-phosphate transport via diffusion (extracellular to periplasm) (GLYC3Ptex)
   Glycerol 3-phosphate [extracellular space] <=> Glycerol 3-phosphate [periplasm]

33. Glycerol transport via diffusion (extracellular to periplasm) (GLYCtex)
   Glycerol [extracellular space] <=> Glycerol [periplasm]
   Genes: WP_023625737.1

34. H2O transport via diffusion (extracellular to periplasm) (H2Otex)
   H2O [extracellular space] <=> H2O [periplasm]
   Genes: WP_023625737.1 (can also be spontaneous)

35. H2s transport via diffusion (extracellular to periplasm) (H2Stex)
   Hydrogen sulfide [extracellular space] <=> Hydrogen sulfide [periplasm]

36. Hydrogen transport via diffusion (extracellular to periplasm) (H2tex)
   H2 [extracellular space] <=> H2 [periplasm]
   Genes: WP_023625737.1

37. L-histidine transport via diffusion (extracellular to periplasm) (HIStex)
   L-Histidine [extracellular space] <=> L-Histidine [periplasm]

38. Proton transport via diffusion (extracellular to periplasm) (Htex)
   H+ [extracellular space] <=> H+ [periplasm]
   Genes: WP_023625737.1

39. Hypoxanthine transport via diffusion (extracellular to periplasm) (HYXNtex)
   Hypoxanthine [extracellular space] <=> Hypoxanthine [periplasm]
   Genes: WP_023625737.1

40. L-isoleucine transport via diffusion (extracellular to periplasm) (ILEtex)
   L-Isoleucine [extracellular space] <=> L-Isoleucine [periplasm]
   Genes: WP_023625737.1

41. Potassium transport via diffusion (extracellular to periplasm) (Ktex)
   Potassium [extracellular space] <=> Potassium [periplasm]
   Genes: WP_023625737.1

42. L-leucine transport via diffusion (extracellular to periplasm) (LEUtex)
   L-Leucine [extracellular space] <=> L-Leucine [periplasm]
   Genes: WP_023625737.1

43. Methanol transport via diffusion (extracellular to periplasm) (MEOHtex)
   Methanol [extracellular space] <=> Methanol [periplasm]
   Genes: WP_023625737.1

44. Magnesium (Mg+2) transport via diffusion (extracellular to periplasm) (MG2tex)
   Magnesium [extracellular space] <=> Magnesium [periplasm]
   Genes: WP_023625737.1

45. Manganese (Mn+2) transport via diffusion (extracellular to periplasm) (MNtex)
   Mn2+ [extracellular space] <=> Mn2+ [periplasm]
   Genes: WP_023625737.1

46. Molybdate transport via diffusion (extracellular to periplasm) (MOBDtex)
   Molybdate [extracellular space] <=> Molybdate [periplasm]
   Genes: WP_023625737.1

47. Methanesulfonate transport via diffusion (extracellular to periplasm) (MSO3tex)
   Methanesulfonate [extracellular space] <=> Methanesulfonate [periplasm]
   Genes: WP_023625737.1

48. Sodium transport via diffusion (extracellular to periplasm) (NAtex)
   Sodium [extracellular space] <=> Sodium [periplasm]
   Genes: WP_023625737.1

49. Ammonia transport via diffusion (extracellular to periplasm) (NH4tex)
   Ammonium [extracellular space] <=> Ammonium [periplasm]
   Genes: WP_023625737.1 (can also be spontaneous)

50. Nickel transport via diffusion (extracellular to periplasm) (NI2tex)
   Nickel [extracellular space] <=> Nickel [periplasm]
   Genes: WP_023625737.1

51. Nitrite transport via diffusion (extracellular to periplasm) (NO2tex)
   Nitrite [extracellular space] <=> Nitrite [periplasm]
   Genes: WP_023625737.1

52. Nitrate transport via diffusion (extracellular to periplasm) (NO3tex)
   Nitrate [extracellular space] <=> Nitrate [periplasm]
   Genes: WP_023625737.1

53. Nitric oxide transport via diffusion (extracellular to periplasm) (NOtex)
   Nitric oxide [extracellular space] <=> Nitric oxide [periplasm]

54. Octanoate transport via diffusion (extracellular to periplasm) (OCTAtex)
   Octanoate (n-C8:0) [extracellular space] <=> Octanoate (n-C8:0) [periplasm]

55. Phosphate transport via diffusion (extracellular to periplasm) (PItex)
   Phosphate [extracellular space] <=> Phosphate [periplasm]
   Genes: WP_023625737.1

56. Propionate transport via diffusion (PPAtex)
   Propionate (n-C3:0) [extracellular space] <=> Propionate (n-C3:0) [periplasm]
   Genes: WP_023625737.1

57. Pyruvate transport via diffusion (extracellular to periplasm) (PYRtex)
   Pyruvate [extracellular space] <=> Pyruvate [periplasm]
   Genes: WP_023625737.1

58. Shikimate transport via diffusion (extracellular to periplasm) (SKMtex)
   Shikimate [extracellular space] <=> Shikimate [periplasm]

59. Sulfite transport via diffusion (extracellular to periplasm) (SO3tex)
   Sulfite [extracellular space] <=> Sulfite [periplasm]
   Genes: WP_023625737.1

60. Sulfate transport via diffusion (extracellular to periplasm) (SO4tex)
   Sulfate [extracellular space] <=> Sulfate [periplasm]
   Genes: WP_023625737.1

61. Spermidine transport via diffusion (extracellular to periplasm) (SPMDtex)
   Spermidine [extracellular space] <=> Spermidine [periplasm]

62. Sulfoaceate transport via diffusion (extracellular to periplasm) (SULFACtex)
   Sulfoacetate [extracellular space] <=> Sulfoacetate [periplasm]
   Genes: WP_023625737.1

63. Taurine transport via diffusion (extracellular to periplasm) (TAURtex)
   Taurine [extracellular space] <=> Taurine [periplasm]
   Genes: WP_023625737.1

64. Thiosulfate transport via diffusion (extracellular to periplasm) (TSULtex)
   Thiosulfate [extracellular space] <=> Thiosulfate [periplasm]
   Genes: WP_023625737.1

65. L-tyrosine transport via diffusion (extracellular to periplasm) (TYRtex)
   L-Tyrosine [extracellular space] <=> L-Tyrosine [periplasm]

66. L-valine transport via diffusion (extracellular to periplasm) (VALtex)
   L-Valine [extracellular space] <=> L-Valine [periplasm]
   Genes: WP_023625737.1

67. Zinc (Zn+2) transport via diffusion (extracellular to periplasm) (Zn2tex)
   Zinc [extracellular space] <=> Zinc [periplasm]
   Genes: WP_023625737.1